Histidine biosynthesis in Chimaeribacter arupi DSM 115072

Genome GCF_030582835.1 (Gammaproteobacteria); 10 of 11 orthologous groups present.

- PrsA, Phosphoribosylpyrophosphate synthetase (COG0462; EC 2.7.6.1): P0E69_RS08965 (WP_101816112.1, 315 aa)
  D-ribose 5-phosphate + ATP = 5-phospho-alpha-D-ribose 1-diphosphate + AMP + H(+)
- HisG, ATP phosphoribosyltransferase (COG0040; EC 2.4.2.17): P0E69_RS07810 (WP_072928455.1, 299 aa)
  1-(5-phospho-beta-D-ribosyl)-ATP + diphosphate = 5-phospho-alpha-D-ribose 1-diphosphate + ATP
- HisI2, Phosphoribosyl-ATP pyrophosphohydrolase (COG0140; EC 3.6.1.31): P0E69_RS07775 (WP_072928448.1, 203 aa)
  1-(5-phospho-beta-D-ribosyl)-ATP + H2O = 1-(5-phospho-beta-D-ribosyl)-5'-AMP + diphosphate + H(+)
- HisI1, Phosphoribosyl-AMP cyclohydrolase (COG0139; EC 3.5.4.19): P0E69_RS07775 (WP_072928448.1, 203 aa)
  1-(5-phospho-beta-D-ribosyl)-5'-AMP + H2O = 1-(5-phospho-beta-D-ribosyl)-5-[(5-phospho-beta-D-ribosylamino)methylideneamino]imidazole-4-carboxamide
- HisA, Phosphoribosylformimino-5-aminoimidazole carboxamide ribonucleotide (ProFAR) isomerase (COG0106; EC 5.3.1.16): P0E69_RS07785 (WP_072928450.1, 245 aa)
  1-(5-phospho-beta-D-ribosyl)-5-[(5-phospho-beta-D-ribosylamino)methylideneamino]imidazole-4-carboxamide = 5-[(5-phospho-1-deoxy-D-ribulos-1-ylimino)methylamino]-1-(5-phospho-beta-D-ribosyl)imidazole-4-carboxamide
- HisF, Imidazole glycerol-phosphate, synthase subunit (COG0107; EC 4.3.2.10): P0E69_RS07780 (WP_072928449.1, 258 aa)
  5-[(5-phospho-1-deoxy-D-ribulos-1-ylimino)methylamino]-1-(5-phospho-beta-D-ribosyl)imidazole-4-carboxamide + L-glutamine = D-erythro-1-(imidazol-4-yl)glycerol 3-phosphate + 5-amino-1-(5-phospho-beta-D-ribosyl)imidazole-4-carboxamide + L-glutamate + H(+)
- HisH, Imidazole glycerol-phosphate synthase, glutamine amidotransferase subunit (COG0118; EC 4.3.2.10): P0E69_RS07790 (WP_101828585.1, 196 aa)
  5-[(5-phospho-1-deoxy-D-ribulos-1-ylimino)methylamino]-1-(5-phospho-beta-D-ribosyl)imidazole-4-carboxamide + L-glutamine = D-erythro-1-(imidazol-4-yl)glycerol 3-phosphate + 5-amino-1-(5-phospho-beta-D-ribosyl)imidazole-4-carboxamide + L-glutamate + H(+)
- HisB2, Imidazole glycerol-phosphate dehydratase (COG0131; EC 4.2.1.19): P0E69_RS07795 (WP_101828586.1, 355 aa)
  D-erythro-1-(imidazol-4-yl)glycerol 3-phosphate = 3-(imidazol-4-yl)-2-oxopropyl phosphate + H2O
- HisB1/GmhB, Histidinol phosphatase, HAD superfamily (COG0241; EC 3.1.3.15): P0E69_RS04455 (WP_072932392.1, 188 aa), P0E69_RS07795 (WP_101828586.1, 355 aa)
  L-histidinol phosphate + H2O = L-histidinol + phosphate
- HisD, Histidinol dehydrogenase (COG0141; EC 1.1.1.23): P0E69_RS07805 (WP_212588665.1, 436 aa)
  L-histidinol + 2 NAD(+) + H2O = L-histidine + 2 NADH + 3 H(+)
Not found in this genome: HIS2 (COG1387)
